L-leucine biosynthesis in Paenibacillus naphthalenovorans

Class: Amino-acid biosynthesis. Proteins placed by automatic annotation (unreviewed entries).

Sub-pathway: L-leucine from 3-methyl-2-oxobutanoate
Step 1 of 4: 2-isopropylmalate synthase (EC 2.3.3.13). Genes: leuA (IJ22_37310, A0A0U2W965)
  3-methyl-2-oxobutanoate + acetyl-CoA + H2O = (2S)-2-isopropylmalate + CoA + H(+) [RHEA:21524]
Step 2 of 4: 3-isopropylmalate dehydratase (EC 4.2.1.33). Genes: leuD (IJ22_10440, A0A0U2KXA9), leuC (IJ22_10430, A0A0U2UHQ7)
  (2R,3S)-3-isopropylmalate = (2S)-2-isopropylmalate [RHEA:32287]
Step 3 of 4: 3-isopropylmalate dehydrogenase (EC 1.1.1.85). Genes: leuB (IJ22_37270, A0A0U2UPW8)
  (2R,3S)-3-isopropylmalate + NAD(+) = 4-methyl-2-oxopentanoate + CO2 + NADH [RHEA:32271]
Step 4 of 4: branched-chain-amino-acid transaminase (EC 2.6.1.42). Genes: ilvE (IJ22_28490, A0A0U2VR46)
  L-valine + 2-oxoglutarate = 3-methyl-2-oxobutanoate + L-glutamate [RHEA:24813]
  L-isoleucine + 2-oxoglutarate = (S)-3-methyl-2-oxopentanoate + L-glutamate [RHEA:24801]
  L-leucine + 2-oxoglutarate = 4-methyl-2-oxopentanoate + L-glutamate [RHEA:18321]

Not placed at a step:
Other members. Genes: IJ22_38530 (A0A0U2UD38)
